Regulon: LOC101493135 targets
Species: Cicer arietinum
Database: PlantRegMap
Product: probable WRKY transcription factor 15
Method: promoter scan with the factor's binding motif, no further support

Genes with the motif in their promoter (318):
atpB, LOC101488259, LOC101488308, LOC101488364, LOC101488377, LOC101488535, LOC101488556, LOC101488618, LOC101488648, LOC101488652, LOC101488836, LOC101489414, LOC101489689, LOC101489901, LOC101490115, LOC101490265, LOC101490391, LOC101490498, LOC101490747, LOC101490764, LOC101491159, LOC101491212, LOC101491238, LOC101491254, LOC101491291,
LOC101491438, LOC101491501, LOC101491589, LOC101491842, LOC101491929, LOC101491964, LOC101491996, LOC101492004, LOC101492028, LOC101492064, LOC101492249, LOC101492417, LOC101492431, LOC101492619, LOC101492745, LOC101492757, LOC101492786, LOC101492800, LOC101492803, LOC101492818, LOC101492874, LOC101492982, LOC101493050, LOC101493066, LOC101493067,
LOC101493376, LOC101493519, LOC101493594, LOC101493645, LOC101493669, LOC101493824, LOC101493882, LOC101493971, LOC101493978, LOC101494007, LOC101494310, LOC101494326, LOC101494390, LOC101494400, LOC101494418, LOC101494510, LOC101494606, LOC101494796, LOC101494799, LOC101494946, LOC101494998, LOC101495036, LOC101495167, LOC101495240, LOC101495388,
LOC101495605, LOC101495667, LOC101495688, LOC101495913, LOC101495941, LOC101495996, LOC101496068, LOC101496082, LOC101496107, LOC101496164, LOC101496175, LOC101496378, LOC101496401, LOC101496408, LOC101496423, LOC101496576, LOC101496676, LOC101496800, LOC101496842, LOC101496861, LOC101497039, LOC101497161, LOC101497192, LOC101497257, LOC101497437,
LOC101497501, LOC101497582, LOC101497583, LOC101497749, LOC101497789, LOC101497866, LOC101497927, LOC101498023, LOC101498065, LOC101498217, LOC101498241, LOC101498344, LOC101498382, LOC101498383, LOC101498471, LOC101498550, LOC101498591, LOC101498644, LOC101498707, LOC101498723, LOC101498739, LOC101498795, LOC101498839, LOC101498923, LOC101499009,
LOC101499030, LOC101499047, LOC101499064, LOC101499146, LOC101499211, LOC101499248, LOC101499346, LOC101499696, LOC101499867, LOC101500113, LOC101500192, LOC101500270, LOC101500272, LOC101500318, LOC101500372, LOC101500453, LOC101500474, LOC101500771, LOC101500774, LOC101500926, LOC101500947, LOC101500961, LOC101500981, LOC101501076, LOC101501130,
LOC101501152, LOC101501174, LOC101501199, LOC101501370, LOC101501381, LOC101501461, LOC101501563, LOC101501566, LOC101501628, LOC101501665, LOC101501752, LOC101502136, LOC101502198, LOC101502225, LOC101502382, LOC101502447, LOC101502658, LOC101502854, LOC101502873, LOC101502930, LOC101502935, LOC101502963, LOC101502993, LOC101503004, LOC101503141,
LOC101503263, LOC101503581, LOC101503791, LOC101504151, LOC101504339, LOC101504574, LOC101504687, LOC101504696, LOC101504986, LOC101505082, LOC101505286, LOC101505712, LOC101505898, LOC101505915, LOC101506037, LOC101506122, LOC101506206, LOC101506258, LOC101506305, LOC101506328, LOC101506449, LOC101506485, LOC101506543, LOC101506797, LOC101506933,
LOC101506934, LOC101506939, LOC101507020, LOC101507057, LOC101507132, LOC101507198, LOC101507270, LOC101507324, LOC101507496, LOC101507644, LOC101507693, LOC101507754, LOC101507916, LOC101507918, LOC101508001, LOC101508061, LOC101508139, LOC101508218, LOC101508254, LOC101508340, LOC101508427, LOC101508444, LOC101508806, LOC101508965, LOC101509038,
LOC101509043, LOC101509237, LOC101509290, LOC101509362, LOC101509559, LOC101509636, LOC101509741, LOC101509769, LOC101509797, LOC101509833, LOC101509877, LOC101509999, LOC101510306, LOC101510373, LOC101510473, LOC101510608, LOC101510616, LOC101510841, LOC101510861, LOC101510930, LOC101510992, LOC101511005, LOC101511059, LOC101511073, LOC101511094,
LOC101511155, LOC101511189, LOC101511255, LOC101511296, LOC101511653, LOC101511672, LOC101511700, LOC101511811, LOC101511838, LOC101511926, LOC101511967, LOC101511992, LOC101512006, LOC101512031, LOC101512070, LOC101512086, LOC101512201, LOC101512497, LOC101512501, LOC101512568, LOC101512679, LOC101512683, LOC101512795, LOC101512906, LOC101512974,
LOC101513089, LOC101513104, LOC101513535, LOC101513619, LOC101513655, LOC101513680, LOC101513704, LOC101513709, LOC101513817, LOC101514235, LOC101514363, LOC101514472, LOC101514590, LOC101514752, LOC101514830, LOC101514936, LOC101514975, LOC101515067, LOC101515113, LOC101515598, LOC101515646, LOC105851172, LOC105851392, LOC105851777, LOC105851825,
LOC105851863, LOC105852037, LOC105852090, LOC105852110, LOC105852175, LOC105852250, LOC105852468, LOC105852522, LOC105852583, LOC105852721, LOC105852741, LOC105852848, LOC105852880, LOC105852960, LOC105853065, LOC105853111, TRNAP-UGG, UGT71G3
